Malonyl-CoA biosynthesis in Geofilum rubicundum JCM 15548

Class: Lipid metabolism. Proteins placed by automatic annotation (unreviewed entries).

Other members. Genes: JCM15548_12549 (A0A0E9LYF3)
